Quinolate metabolism in Vulpes vulpes

Class: Secondary metabolite metabolism. Proteins placed by automatic annotation (unreviewed entries).

Member: aminocarboxymuconate-semialdehyde decarboxylase (EC 4.1.1.45). Genes: ACMSD (A0A3Q7UDR2)
  (2Z,4Z)-2-amino-3-carboxymuconate 6-semialdehyde + H(+) = 2-aminomuconate 6-semialdehyde + CO2 [RHEA:16557]
